# Biosynthesis of various plant secondary metabolites - Actinomyces oris
KEGG pathway aos00999
Organism: Actinomyces oris (Prokaryotes > Bacteria > Actinomycetota > Actinomyces)
Derived from the reference map by orthology, which does not show that the pathway is active here.
Class: Metabolism > Biosynthesis of other secondary metabolites

[Reactions]
* L-Methionine => S-Adenosyl-L-methionine. Orthophosphate + Diphosphate + S-Adenosyl-L-methionine <=> ATP + L-Methionine + H2O (R00177, EC 2.5.1.6). Catalysed by S-adenosylmethionine synthetase: AXE84_10890.
* cis-beta-D-Glucosyl-2-hydroxycinnamate => cis-2-Hydroxycinnamate. cis-beta-D-Glucosyl-2-hydroxycinnamate + H2O <=> cis-2-Hydroxycinnamate + D-Glucose (R04998, EC 3.2.1.21). Catalysed by beta-glucosidase: AXE84_01570.
